2041036.3 (emmamglass/ProbioticsAndWomensHealth): Alanine, aspartate and glutamate metabolism
Organism: Corynebacterium gottingense
17 reactions and 26 genes.
The model file names no subsystems; reactions are grouped by the subsystem or pathway that their identifiers have in BiGG, VMH, KEGG or MetaCyc, so a group may be only a fragment of its pathway.
Identifiers like cii:CIMIT_07525 are KEGG genes, often of other species, which seem to stand in for this genome's matching genes.

reaction | equation | compartment | EC | gene rule | PMID
Succinate-Semialdehyde Dehydrogenase (Nad(P)+) | H2O + NADP + 4-Oxobutanoate <=> NADPH + Succinate + 2 H+ | cytosol | 1.2.1.16, 1.2.1.79 | cii:CIMIT_07525 or cii:CIMIT_03170 or cii:CIMIT_08630 | -
Succinate-semialdehyde dehydrogenase | H2O + NAD + 4-Oxobutanoate <=> NADH + Succinate + 2 H+ | cytosol | 1.2.1.16, 1.2.1.24 | cii:CIMIT_07525 or cii:CIMIT_03170 or cii:CIMIT_08630 | -
L-Alanine:NAD+ oxidoreductase (deaminating) | H2O + NAD + L-Alanine <=> NADH + NH3 + Pyruvate + H+ | cytosol | 1.4.1.1 | mse:Msed_0191 | -
ALT | 2-Oxoglutarate + L-Alanine <=> Pyruvate + L-Glutamate | cytosol | 2.6.1.2 | cii:CIMIT_10805 | -
Alanine--Glyoxylate Aminotransferase | L-Alanine + Glyoxalate <=> Pyruvate + Glycine | cytosol | 2.6.1.44 | melm:C7H73_00375 | -
Glutamate-Ammonia Ligase | ATP + NH3 + L-Glutamate => ADP + Phosphate + L-Glutamine + H+ | cytosol | 6.3.1.2 | cii:CIMIT_08415 or cii:CIMIT_08520 | -
GLUN | H2O + L-Glutamine => NH3 + L-Glutamate | cytosol | 3.5.1.2, 3.5.1.38, 6.3.5.4 | fre:Franean1_0296 or haxi:HAALTHF_04080n or cii:CIMIT_06800 or cii:CIMIT_00340 or cii:CIMIT_06795 | -
Glutamate Dehydrogenase 2 | H2O + NADP + L-Glutamate <=> NADPH + NH3 + 2-Oxoglutarate + H+ | cytosol | 1.4.1.3, 1.4.1.4 | cii:CIMIT_07860 or cgd:CR3_2537 or yan:AYJ57_05420 | -
GOGAT | NADP + 2 L-Glutamate <=> NADPH + 2-Oxoglutarate + L-Glutamine + H+ | cytosol | 1.4.1.13 | cgd:CR3_2537 or yan:AYJ57_05420 | -
2-Oxoglutaramate amidohydrolase | 2-Oxoglutaramate + H2O <=> NH3 + 2-Oxoglutarate | cytosol | 3.5.1.-, 3.5.1.111, 3.5.1.3 | mete:tca_01749 or hgn:E6W36_08880 | -
AS | H2O + ATP + L-Aspartate + L-Glutamine => L-Asparagine + PPi + AMP + L-Glutamate + 2 H+ | cytosol | 6.3.5.4 | tim:GMBLW1_04710 or cii:CIMIT_08325 | -
Glucosamine--Fructose-6-Phosphate Aminotransferase (Isomerizing) | L-Glutamine + D-fructose-6-phosphate <=> L-Glutamate + D-Glucosamine phosphate | cytosol | 2.6.1.16 | cii:CIMIT_01865 | -
ASNN | H2O + L-Asparagine => NH3 + L-Aspartate | cytosol | 3.5.1.1, 3.5.1.38 | cii:CIMIT_08110 | -
L-Aspartate ammonia-lyase | L-Aspartate <=> NH3 + Fumarate | cytosol | 3.5.1.38, 4.3.1.1 | cii:CIMIT_06425 | -
2-(Nomega-L-arginino)succinate arginine-lyase (fumarate-forming) | L-Argininosuccinate <=> L-Arginine + Fumarate | cytosol | 4.3.2.1 | rsq:Rsph17025_3642 or cii:CIMIT_05965 | -
ARGSS | Citrulline + ATP + L-Aspartate => L-Argininosuccinate + PPi + AMP + 2 H+ | cytosol | 6.3.4.5 | cii:CIMIT_05960 | -
2-Oxosuccinamate amidohydrolase | 2-Oxosuccinamate + H2O <=> NH3 + Oxaloacetate | cytosol | 3.5.1.-, 3.5.1.3 | mete:tca_01749 or hgn:E6W36_08880 | -